Organism: Brassica oleracea
Source: MapMan bin assignment (PLAZA 5.0)

Genes assigned to this bin (5):
BolC1t05430H, BolC4t22454H, BolC4t23726H, BolC4t28206H, BolC5t34481H

MapMan bin: External stimuli response > pathogen > pattern-triggered immunity (PTI) network > bacterial elicitor response > protein kinase (PCRK)
Identifier: 26.9.1.1.3
Parent bin: External stimuli response > pathogen > pattern-triggered immunity (PTI) network > bacterial elicitor response
